KBase model GCF_000828855.1: Lipopolysaccharide biosynthesis
Organism: Metamycoplasma canadense
16 reactions.
The model file names no subsystems; reactions are grouped by the subsystem or pathway that their identifiers have in BiGG, VMH, KEGG or MetaCyc, so a group may be only a fragment of its pathway.

1. D-glycero-beta-D-manno-heptose-7-phosphate aldose-ketose-isomerase (rxn03917_c0), EC 5.3.1.28
   Sedoheptulose7-phosphate => D-Glycero-D-manno-heptose7-phosphate  (cytosol)

2. ATP:D-glycero-beta-D-manno-heptose 7-phosphate 1-phosphotransferase (rxn03918_c0), EC 2.7.1.167
   ATP + D-Glycero-D-manno-heptose7-phosphate => ADP + H+ + D-Glycero-D-manno-heptose1-7-bisphosphate  (cytosol)

3. D-glycero-beta-D-manno-heptose 1,7-bisphosphate 7-phosphohydrolase (rxn03919_c0), EC 3.1.3.82
   H2O + D-Glycero-D-manno-heptose1-7-bisphosphate => Phosphate + D-Glycero-D-manno-heptose1-phosphate  (cytosol)

4. ATP:D-glycero-beta-D-manno-heptose 1-phosphate adenylyltransferase (rxn03916_c0), EC 2.7.7.70
   ATP + D-Glycero-D-manno-heptose1-phosphate => PPi + ADP-D-glycero-D-manno-heptose  (cytosol)

5. ADP-D-glycero-D-manno-heptose 6-epimerase (rxn03511_c0), EC 5.1.3.20
   ADP-D-glycero-D-manno-heptose => ADP-L-glycero-D-manno-heptose  (cytosol)

6. (R)-3-Hydroxytetradecanoly-[acyl-carrier-protein]:UDP-N-acetyl-glucosamine 3-O-(3-hydroxytetradecanoyl)transferase (rxn06729_c0), EC 2.3.1.129
   UDP-N-acetylglucosamine + H+ + HMA => UDP-3-O-(beta-hydroxymyristoyl)-N-acetylglucosamine + ACP  (cytosol)

7. UDP-3-O-[(3R)-3-hydroxymyristoyl]-N-acetylglucosamine amidohydrolase (rxn03146_c0), EC 3.5.1.108
   H2O + UDP-3-O-(beta-hydroxymyristoyl)-N-acetylglucosamine => Acetate + UDP-3-O-(beta-hydroxymyristoyl)-D-glucosamine  (cytosol)

8. (3R)-3-hydroxymyristoyl-[acyl-carrier protein]:UDP-3-O-[(3R)-3-hydroxymyristoyl]-alpha-D-glucosamine N-acetyltransferase (rxn06723_c0), EC 2.3.1.191
   UDP-3-O-(beta-hydroxymyristoyl)-D-glucosamine + HMA => UDP-2,3-bis(3-hydroxytetradecanoyl)glucosamine + ACP  (cytosol)

9. UDP-2,3-bis(3-hydroxytetradecanoyl)glucosamine:2,3-bis-(3-hydroxytetradecanoyl)-alpha-D-glucosaminyl-1-phosphate 2,3-bis(3-hydroxytetradecanoyl)-glucosaminyltransferase (rxn03159_c0), EC 2.4.1.182
   UDP-2,3-bis(3-hydroxytetradecanoyl)glucosamine + Lipid X => UDP + Lipid A disaccharide  (cytosol)

10. ATP:2,3,2',3'-tetrakis(3-hydroxytetradecanoyl)-D-glucosaminyl-beta-D-1,6-glucosaminyl-alpha-phosphate 4-O'-phosphotransferase (rxn03181_c0), EC 2.7.1.130
   ATP + Lipid A disaccharide => ADP + H+ + Lipid IV(A)  (cytosol)

11. CMP-3-deoxy-D-manno-oct-2-ulosonate:lipid IVA 3-deoxy-D-manno-oct-2-ulosonate transferase (rxn03182_c0), EC 2.4.99.12
   CMP-KDO + Lipid IV(A) => CMP + H+ + KDO-lipid IV(A)  (cytosol)

12. CMP-3-deoxy-D-manno-oct-2-ulosonate:(KDO)-lipid IVA 3-deoxy-D-manno-oct-2-ulosonate transferase (rxn03439_c0), EC 2.4.99.13
   CMP-KDO + KDO-lipid IV(A) => CMP + H+ + kdo2-lipid iva  (cytosol)

13. Endotoxin Synthesis (lauroyl transferase) (rxn06865_c0), EC 2.3.1.-, 2.3.1.241
   kdo2-lipid iva + Dodecanoyl-ACP => Lauroyl-KDO2-lipid IV(A) + ACP  (cytosol)

14. Endotoxin Synthesis (myristoyl transferase) (rxn06848_c0), EC 2.3.1.-
   Lauroyl-KDO2-lipid IV(A) + Myristoyl-ACP => kdo2-lipid a + ACP  (cytosol)

15. UDP-2,3-bis[(3R)-3-hydroxymyristoyl]-alpha-D-glucosamine 2,3-bis[(3R)-3-hydroxymyristoyl]-beta-D-glucosaminyl 1-phosphate phosphohydrolase (rxn03130_c0), EC 3.6.1.54
   H2O + UDP-2,3-bis(3-hydroxytetradecanoyl)glucosamine => 2 H+ + UMP + Lipid X  (cytosol)

16. CTP:3-deoxy-D-manno-octulosonate cytidylyltransferase (rxn02405_c0), EC 2.7.7.38
   CTP + KDO => PPi + H+ + CMP-KDO  (cytosol)